A KEGG organism pathway
Organism: Mycolicibacterium mageritense (Prokaryotes > Bacteria > Actinomycetota > Mycolicibacterium)
The steps and any description are KEGG's general ones. This genome's genes are matched to them by orthology.

Reaction sequence 1
(1) Propanoyl-CoA => (S)-Methylmalonyl-CoA. ATP + Propanoyl-CoA + HCO3- <=> ADP + Orthophosphate + (S)-Methylmalonyl-CoA (R01859, EC 6.4.1.3). Catalysed by acetyl-CoA/propionyl-CoA/long-chain acyl-CoA carboxylase, biotin carboxylase, biotin carboxyl carrier protein: MMAGJ_47200; acetyl-CoA/propionyl-CoA carboxylase carboxyl transferase subunit: MMAGJ_73580; propionyl-CoA/long-chain acyl-CoA carboxylase carboxyl transferase subunit: MMAGJ_47380; acyl-CoA carboxylase epsilon subunit: MMAGJ_47370.
(2) (S)-Methylmalonyl-CoA <=> (R)-Methylmalonyl-CoA. (R)-Methylmalonyl-CoA <=> (S)-Methylmalonyl-CoA (R02765, EC 5.1.99.1). Catalysed by methylmalonyl-CoA/ethylmalonyl-CoA epimerase: mce (MMAGJ_01900).
(3) (R)-Methylmalonyl-CoA <=> Succinyl-CoA (R00833, EC 5.4.99.2). Catalysed by methylmalonyl-CoA mutase: mutA (MMAGJ_61670), MMAGJ_61680; methylmalonyl-CoA mutase, N-terminal domain: MMAGJ_01490; methylmalonyl-CoA mutase, C-terminal domain: MMAGJ_01480.

Reaction sequence 2 (genes listed for only part of it)
(1) L-Leucine <=> 4-Methyl-2-oxopentanoate. L-Leucine + 2-Oxoglutarate <=> 4-Methyl-2-oxopentanoate + L-Glutamate (R01090, EC 2.6.1.42). Catalysed by branched-chain amino acid aminotransferase: MMAGJ_35840, ilvE (MMAGJ_72450).
(2) 4-Methyl-2-oxopentanoate + Enzyme N6-(lipoyl)lysine => [Dihydrolipoyllysine-residue (2-methylpropanoyl)transferase] S-(3-methylbutanoyl)dihydrolipoyllysine. 4-Methyl-2-oxopentanoate + Thiamin diphosphate <=> 3-Methyl-1-hydroxybutyl-ThPP + CO2 (R07601, EC 1.2.4.4). Catalysed by 2-oxoisovalerate dehydrogenase E1 component subunit alpha: MMAGJ_77800; 2-oxoisovalerate dehydrogenase E1 component subunit beta: MMAGJ_77790; 2-oxoisovalerate dehydrogenase E1 component: MMAGJ_36960, MMAGJ_54550. Then: 3-Methyl-1-hydroxybutyl-ThPP + Enzyme N6-(lipoyl)lysine <=> [Dihydrolipoyllysine-residue (2-methylpropanoyl)transferase] S-(3-methylbutanoyl)dihydrolipoyllysine + Thiamin diphosphate (R07602, EC 1.2.4.4). Catalysed by 2-oxoisovalerate dehydrogenase E1 component subunit alpha: MMAGJ_77800; 2-oxoisovalerate dehydrogenase E1 component subunit beta: MMAGJ_77790; 2-oxoisovalerate dehydrogenase E1 component: MMAGJ_36960, MMAGJ_54550.
(3) [Dihydrolipoyllysine-residue (2-methylpropanoyl)transferase] S-(3-methylbutanoyl)dihydrolipoyllysine => 3-Methylbutanoyl-CoA + Enzyme N6-(dihydrolipoyl)lysine. 3-Methylbutanoyl-CoA + Enzyme N6-(dihydrolipoyl)lysine <=> CoA + [Dihydrolipoyllysine-residue (2-methylpropanoyl)transferase] S-(3-methylbutanoyl)dihydrolipoyllysine (R04097, EC 2.3.1.168). Catalysed by 2-oxoisovalerate dehydrogenase E2 component (dihydrolipoyl transacylase): MMAGJ_77780.
(4) Enzyme N6-(dihydrolipoyl)lysine => Enzyme N6-(lipoyl)lysine. Enzyme N6-(dihydrolipoyl)lysine + NAD+ <=> Enzyme N6-(lipoyl)lysine + NADH + H+ (R07618, EC 1.8.1.4). Catalysed by dihydrolipoyl dehydrogenase: acoL (MMAGJ_10230), pdhD (MMAGJ_13780), acoD (MMAGJ_16410), MMAGJ_25270, lpdA (MMAGJ_37890).
(5) From the product of step 3: 3-Methylbutanoyl-CoA => 3-Methylcrotonyl-CoA. 3-Methylbutanoyl-CoA + FAD <=> 3-Methylcrotonyl-CoA + FADH2 (R04095, EC 1.3.8.7). Catalysed by acyl-CoA dehydrogenase: MMAGJ_00930, MMAGJ_00990, MMAGJ_01030, MMAGJ_08020, MMAGJ_09390, MMAGJ_09430, MMAGJ_13400, acd (MMAGJ_21870), MMAGJ_22280, MMAGJ_26020, MMAGJ_48770, MMAGJ_50050, MMAGJ_50170, MMAGJ_55020, MMAGJ_76020.
(6) 3-Methylcrotonyl-CoA => 3-Methylglutaconyl-CoA. ATP + 3-Methylcrotonyl-CoA + HCO3- <=> ADP + Orthophosphate + 3-Methylglutaconyl-CoA (R04138, EC 6.4.1.4). Catalysed by 3-methylcrotonyl-CoA carboxylase alpha subunit: MMAGJ_77840; 3-methylcrotonyl-CoA carboxylase beta subunit: MMAGJ_77850.
(7) 3-Methylglutaconyl-CoA <=> (S)-3-Hydroxy-3-methylglutaryl-CoA. Reaction R02085. No gene is listed for this step.
(8) (S)-3-Hydroxy-3-methylglutaryl-CoA => Acetoacetate. (S)-3-Hydroxy-3-methylglutaryl-CoA <=> Acetyl-CoA + Acetoacetate (R01360, EC 4.1.3.4). Catalysed by hydroxymethylglutaryl-CoA lyase: MMAGJ_15380, MMAGJ_50070.

Further reactions
- 3-Methyl-2-oxobutanoic acid + Thiamin diphosphate => 2-Methyl-1-hydroxypropyl-ThPP. 3-Methyl-2-oxobutanoic acid + Thiamin diphosphate <=> 2-Methyl-1-hydroxypropyl-ThPP + CO2 (R07599, EC 1.2.4.4). Catalysed by 2-oxoisovalerate dehydrogenase E1 component subunit alpha: MMAGJ_77800; 2-oxoisovalerate dehydrogenase E1 component subunit beta: MMAGJ_77790; 2-oxoisovalerate dehydrogenase E1 component: MMAGJ_36960, MMAGJ_54550.
- 2-Methyl-1-hydroxypropyl-ThPP + Enzyme N6-(lipoyl)lysine <=> [Dihydrolipoyllysine-residue (2-methylpropanoyl)transferase] S-(2-methylpropanoyl)dihydrolipoyllysine + Thiamin diphosphate (R07600, EC 1.2.4.4). Catalysed by 2-oxoisovalerate dehydrogenase E1 component subunit alpha: MMAGJ_77800; 2-oxoisovalerate dehydrogenase E1 component subunit beta: MMAGJ_77790; 2-oxoisovalerate dehydrogenase E1 component: MMAGJ_36960, MMAGJ_54550.
- (S)-3-Methyl-2-oxopentanoic acid + Thiamin diphosphate => 2-Methyl-1-hydroxybutyl-ThPP. (S)-3-Methyl-2-oxopentanoic acid + Thiamin diphosphate <=> 2-Methyl-1-hydroxybutyl-ThPP + CO2 (R07603, EC 1.2.4.4). Catalysed by 2-oxoisovalerate dehydrogenase E1 component subunit alpha: MMAGJ_77800; 2-oxoisovalerate dehydrogenase E1 component subunit beta: MMAGJ_77790; 2-oxoisovalerate dehydrogenase E1 component: MMAGJ_36960, MMAGJ_54550.
- Enzyme N6-(lipoyl)lysine + 2-Methyl-1-hydroxybutyl-ThPP => [Dihydrolipoyllysine-residue (2-methylpropanoyl)transferase] S-(2-methylbutanoyl)dihydrolipoyllysine + Thiamin diphosphate. 2-Methyl-1-hydroxybutyl-ThPP + Enzyme N6-(lipoyl)lysine <=> [Dihydrolipoyllysine-residue (2-methylpropanoyl)transferase] S-(2-methylbutanoyl)dihydrolipoyllysine + Thiamin diphosphate (R07604, EC 1.2.4.4). Catalysed by 2-oxoisovalerate dehydrogenase E1 component subunit alpha: MMAGJ_77800; 2-oxoisovalerate dehydrogenase E1 component subunit beta: MMAGJ_77790; 2-oxoisovalerate dehydrogenase E1 component: MMAGJ_36960, MMAGJ_54550.
- [Dihydrolipoyllysine-residue (2-methylpropanoyl)transferase] S-(2-methylbutanoyl)dihydrolipoyllysine => (S)-2-Methylbutanoyl-CoA + Enzyme N6-(dihydrolipoyl)lysine. (S)-2-Methylbutanoyl-CoA + Enzyme N6-(dihydrolipoyl)lysine <=> CoA + [Dihydrolipoyllysine-residue (2-methylpropanoyl)transferase] S-(2-methylbutanoyl)dihydrolipoyllysine (R03174, EC 2.3.1.168). Catalysed by 2-oxoisovalerate dehydrogenase E2 component (dihydrolipoyl transacylase): MMAGJ_77780.
- (S)-2-Methylbutanoyl-CoA => 2-Methylbut-2-enoyl-CoA. (S)-2-Methylbutanoyl-CoA + Acceptor <=> 2-Methylbut-2-enoyl-CoA + Reduced acceptor (R03172, EC 1.3.8.5, 1.3.8.7). Catalysed by acyl-CoA dehydrogenase: MMAGJ_00930, MMAGJ_00990, MMAGJ_01030, MMAGJ_08020, MMAGJ_09390, MMAGJ_09430, MMAGJ_13400, acd, MMAGJ_22280, MMAGJ_26020, MMAGJ_48770, MMAGJ_50050, MMAGJ_50170, MMAGJ_55020, MMAGJ_76020; short-chain 2-methylacyl-CoA dehydrogenase: MMAGJ_77830.
- 2-Methylbut-2-enoyl-CoA => (2S,3S)-3-Hydroxy-2-methylbutanoyl-CoA. (2S,3S)-3-Hydroxy-2-methylbutanoyl-CoA <=> 2-Methylbut-2-enoyl-CoA + H2O (R04204, EC 4.2.1.17). Catalysed by enoyl-CoA hydratase: MMAGJ_06180, MMAGJ_52950, MMAGJ_61490, MMAGJ_77770; 3-hydroxyacyl-CoA dehydrogenase / enoyl-CoA hydratase / 3-hydroxybutyryl-CoA epimerase: MMAGJ_11790.
- (2S,3S)-3-Hydroxy-2-methylbutanoyl-CoA <=> 2-Methylacetoacetyl-CoA. (2S,3S)-3-Hydroxy-2-methylbutanoyl-CoA + NAD+ <=> 2-Methylacetoacetyl-CoA + NADH + H+ (R04203, EC 1.1.1.35). Catalysed by 3-hydroxyacyl-CoA dehydrogenase / enoyl-CoA hydratase / 3-hydroxybutyryl-CoA epimerase: MMAGJ_11790.
- 2-Methylacetoacetyl-CoA => Propanoyl-CoA + Acetyl-CoA. Propanoyl-CoA + Acetyl-CoA <=> CoA + 2-Methylacetoacetyl-CoA (R00927, EC 2.3.1.16). Catalysed by acetyl-CoA acyltransferase: MMAGJ_01000, MMAGJ_05030, ltp1 (MMAGJ_06310), MMAGJ_34290, MMAGJ_34700, MMAGJ_56400, MMAGJ_60010.
- Acetyl-CoA <=> Acetoacetyl-CoA. 2 Acetyl-CoA <=> CoA + Acetoacetyl-CoA (R00238, EC 2.3.1.16, 2.3.1.9). Catalysed by acetyl-CoA C-acetyltransferase: MMAGJ_01890, MMAGJ_06140, MMAGJ_08860, MMAGJ_11800, MMAGJ_16730, MMAGJ_18450, MMAGJ_34290, MMAGJ_34700, MMAGJ_35010, MMAGJ_48040, MMAGJ_51390, MMAGJ_51530, MMAGJ_66390; acetyl-CoA acyltransferase: MMAGJ_01000, MMAGJ_05030, ltp1, MMAGJ_34290, MMAGJ_34700, MMAGJ_56400, MMAGJ_60010.
- [Dihydrolipoyllysine-residue (2-methylpropanoyl)transferase] S-(2-methylpropanoyl)dihydrolipoyllysine => 2-Methylpropanoyl-CoA + Enzyme N6-(dihydrolipoyl)lysine. 2-Methylpropanoyl-CoA + Enzyme N6-(dihydrolipoyl)lysine <=> CoA + [Dihydrolipoyllysine-residue (2-methylpropanoyl)transferase] S-(2-methylpropanoyl)dihydrolipoyllysine (R02662, EC 2.3.1.168). Catalysed by 2-oxoisovalerate dehydrogenase E2 component (dihydrolipoyl transacylase): MMAGJ_77780.
- 2-Methylpropanoyl-CoA => 2-Methylprop-2-enoyl-CoA. 2-Methylpropanoyl-CoA + Acceptor <=> 2-Methylprop-2-enoyl-CoA + Reduced acceptor (R02661, EC 1.3.8.5, 1.3.8.7). Catalysed by acyl-CoA dehydrogenase: MMAGJ_00930, MMAGJ_00990, MMAGJ_01030, MMAGJ_08020, MMAGJ_09390, MMAGJ_09430, MMAGJ_13400, acd, MMAGJ_22280, MMAGJ_26020, MMAGJ_48770, MMAGJ_50050, MMAGJ_50170, MMAGJ_55020, MMAGJ_76020; short-chain 2-methylacyl-CoA dehydrogenase: MMAGJ_77830.
- 2-Methylprop-2-enoyl-CoA => (S)-3-Hydroxyisobutyryl-CoA. 2-Methylprop-2-enoyl-CoA + H2O <=> (S)-3-Hydroxyisobutyryl-CoA (R04224, EC 4.2.1.17). Catalysed by enoyl-CoA hydratase: MMAGJ_06180, MMAGJ_52950, MMAGJ_61490, MMAGJ_77770; 3-hydroxyacyl-CoA dehydrogenase / enoyl-CoA hydratase / 3-hydroxybutyryl-CoA epimerase: MMAGJ_11790.
- (S)-3-Hydroxyisobutyrate <=> (S)-Methylmalonate semialdehyde. (S)-3-Hydroxyisobutyrate + NAD+ <=> (S)-Methylmalonate semialdehyde + NADH + H+ (R05066, EC 1.1.1.31). Catalysed by 3-hydroxyisobutyrate dehydrogenase: mmsB_2 (MMAGJ_43710).
- (S)-Methylmalonate semialdehyde => Methylmalonate. (S)-Methylmalonate semialdehyde + NAD+ + H2O <=> Methylmalonate + NADH + H+ (R03869, EC 1.2.1.3). Catalysed by aldehyde dehydrogenase (NAD+): MMAGJ_00670, MMAGJ_18830, MMAGJ_35640, MMAGJ_45560, MMAGJ_51660.
- 3-Methylcrotonyl-CoA <=> 3-Hydroxyisovaleryl-CoA. 3-Hydroxyisovaleryl-CoA <=> 3-Methylcrotonyl-CoA + H2O (R04137, EC 4.2.1.17). Catalysed by enoyl-CoA hydratase: MMAGJ_06180, MMAGJ_52950, MMAGJ_61490, MMAGJ_77770; 3-hydroxyacyl-CoA dehydrogenase / enoyl-CoA hydratase / 3-hydroxybutyryl-CoA epimerase: MMAGJ_11790.
- Acetoacetate <=> Acetoacetyl-CoA. Succinyl-CoA + Acetoacetate <=> Succinate + Acetoacetyl-CoA (R00410, EC 2.8.3.5). Catalysed by 3-oxoacid CoA-transferase subunit A: scoA (MMAGJ_16750), MMAGJ_48060; 3-oxoacid CoA-transferase subunit B: MMAGJ_16740, MMAGJ_48070.
- Acetoacetate => Acetoacetyl-CoA. ATP + Acetoacetate + CoA <=> AMP + Diphosphate + Acetoacetyl-CoA (R01357, EC 6.2.1.16). Catalysed by acetoacetyl-CoA synthetase: MMAGJ_34000.
- L-Valine <=> 3-Methyl-2-oxobutanoic acid. L-Valine + 2-Oxoglutarate <=> 3-Methyl-2-oxobutanoic acid + L-Glutamate (R01214, EC 2.6.1.42). Catalysed by branched-chain amino acid aminotransferase: MMAGJ_35840, ilvE.
- L-Valine <=> 3-Methyl-2-oxobutanoic acid. L-Valine + H2O + NAD+ <=> 3-Methyl-2-oxobutanoic acid + Ammonia + NADH + H+ (R01434, EC 1.4.1.23). Catalysed by valine dehydrogenase (NAD+): MMAGJ_11070.
- 2-Methyl-3-oxopropanoate => Propanoyl-CoA. 2-Methyl-3-oxopropanoate + CoA + NAD+ <=> Propanoyl-CoA + CO2 + NADH + H+ (R00922, EC 1.2.1.27). Catalysed by malonate-semialdehyde dehydrogenase (acetylating) / methylmalonate-semialdehyde dehydrogenase: mmsA_1 (MMAGJ_20580), mmsA_2 (MMAGJ_43730), mmsA_3 (MMAGJ_54330).
- L-Isoleucine <=> (S)-3-Methyl-2-oxopentanoic acid. L-Isoleucine + 2-Oxoglutarate <=> (S)-3-Methyl-2-oxopentanoic acid + L-Glutamate (R02199, EC 2.6.1.42). Catalysed by branched-chain amino acid aminotransferase: MMAGJ_35840, ilvE.
- L-3-Aminoisobutanoate <=> (S)-Methylmalonate semialdehyde. L-3-Aminoisobutanoate + 2-Oxoglutarate <=> (S)-Methylmalonate semialdehyde + L-Glutamate (R04188, EC 2.6.1.22). Catalysed by 4-aminobutyrate aminotransferase / (S)-3-amino-2-methylpropionate transaminase / 5-aminovalerate transaminase: gabT_1 (MMAGJ_04130), gabT_2 (MMAGJ_15490), gabT_3 (MMAGJ_59410).

Compounds on the reference map, across all species
Acetyl-CoA; Thiamin diphosphate; Succinyl-CoA; Propanoyl-CoA; L-Leucine; 3-Methyl-2-oxobutanoic acid; Acetoacetate; L-Valine; 4-Methyl-2-oxopentanoate; Acetoacetyl-CoA; 2-Methyl-3-oxopropanoate; (S)-3-Hydroxy-3-methylglutaryl-CoA; L-Isoleucine; 2-Methylpropanoyl-CoA; (S)-3-Methyl-2-oxopentanoic acid; (S)-Methylmalonyl-CoA; (R)-3-Amino-2-methylpropanoate; (R)-Methylmalonyl-CoA; Methylmalonate; 3-Methylbutanoyl-CoA; 3-Methylcrotonyl-CoA; 3-Methylglutaconyl-CoA; L-3-Aminoisobutanoate; 2-Methylacetoacetyl-CoA; 2-Methylbut-2-enoyl-CoA; 2-Methylprop-2-enoyl-CoA; (2S,3S)-3-Hydroxy-2-methylbutanoyl-CoA; Branched chain fatty acid; 3-Hydroxyisovaleryl-CoA; (S)-3-Hydroxyisobutyryl-CoA; (S)-3-Hydroxyisobutyrate; (S)-Methylmalonate semialdehyde; Enzyme N6-(lipoyl)lysine; Enzyme N6-(dihydrolipoyl)lysine; 3-Methyl-1-hydroxybutyl-ThPP; [Dihydrolipoyllysine-residue (2-methylpropanoyl)transferase] S-(3-methylbutanoyl)dihydrolipoyllysine; 2-Methyl-1-hydroxypropyl-ThPP; [Dihydrolipoyllysine-residue (2-methylpropanoyl)transferase] S-(2-methylpropanoyl)dihydrolipoyllysine; 2-Methyl-1-hydroxybutyl-ThPP; [Dihydrolipoyllysine-residue (2-methylpropanoyl)transferase] S-(2-methylbutanoyl)dihydrolipoyllysine; (S)-2-Methylbutanoyl-CoA; 3-Hydroxyisovalerate

The pathway described above: Valine, leucine and isoleucine degradation - Mycolicibacterium mageritense
KEGG pathway mmat00280
Class: Metabolism > Amino acid metabolism

Modules complete in this genome
- Propanoyl-CoA metabolism, propanoyl-CoA => succinyl-CoA (M00741)

Related pathways
- Citrate cycle (TCA cycle); Pyrimidine metabolism; Valine, leucine and isoleucine biosynthesis; Propanoate metabolism; Terpenoid backbone biosynthesis
